MapMan bin: Cell cycle organisation > mitosis and meiosis > meiotic recombination > meiotic crossover > class II interference-insensitive crossover pathway > MUS81-independent pathway
Species: Olea europaea
Database: MapMan bin assignment (PLAZA 5.0)
Identifier: 13.3.5.5.2.2
Parent bin: Cell cycle organisation > mitosis and meiosis > meiotic recombination > meiotic crossover > class II interference-insensitive crossover pathway
Child terms with annotated genes: Cell cycle organisation > mitosis and meiosis > meiotic recombination > meiotic crossover > class II interference-insensitive crossover pathway > MUS81-independent pathway > endonuclease (FAN1) (1); Cell cycle organisation > mitosis and meiosis > meiotic recombination > meiotic crossover > class II interference-insensitive crossover pathway > MUS81-independent pathway > meiotic crossover formation factor (FANCD2) (1); Cell cycle organisation > mitosis and meiosis > meiotic recombination > meiotic crossover > class II interference-insensitive crossover pathway > MUS81-independent pathway > crosslink repair helicase (HRQ1) (1)

Cell cycle organisation > mitosis and meiosis > meiotic recombination > meiotic crossover > class II interference-insensitive crossover pathway > MUS81-independent pathway > endonuclease (FAN1) (1):
- Oeu006039.1

Cell cycle organisation > mitosis and meiosis > meiotic recombination > meiotic crossover > class II interference-insensitive crossover pathway > MUS81-independent pathway > meiotic crossover formation factor (FANCD2) (1):
Oeu038464.1

Cell cycle organisation > mitosis and meiosis > meiotic recombination > meiotic crossover > class II interference-insensitive crossover pathway > MUS81-independent pathway > crosslink repair helicase (HRQ1) (1):
- Oeu005512.2
